# Purine metabolism - Bartonella kosoy
KEGG pathway bky00230
Organism: Bartonella kosoy (Prokaryotes > Bacteria > Alphaproteobacteria > Bartonella)
The steps and any description are KEGG's general ones. This genome's genes are matched to them by orthology.
Class: Metabolism > Nucleotide metabolism

## De novo purine biosynthesis, PRPP + glutamine => IMP (module M00048, complete in this genome)
1. 5-Phospho-alpha-D-ribose 1-diphosphate + L-Glutamine => 5-Phosphoribosylamine. 5-Phosphoribosylamine + Diphosphate + L-Glutamate <=> L-Glutamine + 5-Phospho-alpha-D-ribose 1-diphosphate + H2O (R01072, EC 2.4.2.14). Catalysed by amidophosphoribosyltransferase: D1093_05540.
2. 5-Phosphoribosylamine => 5'-Phosphoribosylglycinamide. ATP + 5-Phosphoribosylamine + Glycine <=> ADP + Orthophosphate + 5'-Phosphoribosylglycinamide (R04144, EC 6.3.4.13). Catalysed by phosphoribosylamine---glycine ligase: purD (D1093_04820).
3. 5'-Phosphoribosylglycinamide => 5'-Phosphoribosyl-N-formylglycinamide. 10-Formyltetrahydrofolate + 5'-Phosphoribosylglycinamide <=> Tetrahydrofolate + 5'-Phosphoribosyl-N-formylglycinamide (R04325, EC 2.1.2.2). Catalysed by phosphoribosylglycinamide formyltransferase 1: D1093_04145.
4. 5'-Phosphoribosyl-N-formylglycinamide => 2-(Formamido)-N1-(5'-phosphoribosyl)acetamidine. ATP + 5'-Phosphoribosyl-N-formylglycinamide + L-Glutamine + H2O <=> ADP + Orthophosphate + 2-(Formamido)-N1-(5'-phosphoribosyl)acetamidine + L-Glutamate (R04463, EC 6.3.5.3). Catalysed by phosphoribosylformylglycinamidine synthase subunit PurS: purS (D1093_04100); phosphoribosylformylglycinamidine synthase subunit PurQ / glutaminase: purQ (D1093_04095); phosphoribosylformylglycinamidine synthase subunit PurL: purL (D1093_04090).
5. 2-(Formamido)-N1-(5'-phosphoribosyl)acetamidine => Aminoimidazole ribotide. ATP + 2-(Formamido)-N1-(5'-phosphoribosyl)acetamidine <=> ADP + Orthophosphate + Aminoimidazole ribotide (R04208, EC 6.3.3.1). Catalysed by phosphoribosylformylglycinamidine cyclo-ligase: D1093_04150.
6. Aminoimidazole ribotide => 5-Carboxyamino-1-(5-phospho-D-ribosyl)imidazole. ATP + Aminoimidazole ribotide + HCO3- <=> ADP + Orthophosphate + 5-Carboxyamino-1-(5-phospho-D-ribosyl)imidazole (R07404, EC 6.3.4.18). Catalysed by 5-(carboxyamino)imidazole ribonucleotide synthase: D1093_09325.
7. 5-Carboxyamino-1-(5-phospho-D-ribosyl)imidazole <=> 1-(5-Phospho-D-ribosyl)-5-amino-4-imidazolecarboxylate (R07405, EC 5.4.99.18). Catalysed by 5-(carboxyamino)imidazole ribonucleotide mutase: purE (D1093_00020), purE (D1093_09320).
8. 1-(5-Phospho-D-ribosyl)-5-amino-4-imidazolecarboxylate <=> 1-(5'-Phosphoribosyl)-5-amino-4-(N-succinocarboxamide)-imidazole. ATP + 1-(5-Phospho-D-ribosyl)-5-amino-4-imidazolecarboxylate + L-Aspartate <=> ADP + Orthophosphate + 1-(5'-Phosphoribosyl)-5-amino-4-(N-succinocarboxamide)-imidazole (R04591, EC 6.3.2.6). Catalysed by phosphoribosylaminoimidazole-succinocarboxamide synthase: D1093_04105.
9. 1-(5'-Phosphoribosyl)-5-amino-4-(N-succinocarboxamide)-imidazole <=> 1-(5'-Phosphoribosyl)-5-amino-4-imidazolecarboxamide. 1-(5'-Phosphoribosyl)-5-amino-4-(N-succinocarboxamide)-imidazole <=> Fumarate + 1-(5'-Phosphoribosyl)-5-amino-4-imidazolecarboxamide (R04559, EC 4.3.2.2). Catalysed by adenylosuccinate lyase: D1093_04115.
10. 1-(5'-Phosphoribosyl)-5-amino-4-imidazolecarboxamide => 1-(5'-Phosphoribosyl)-5-formamido-4-imidazolecarboxamide. 10-Formyltetrahydrofolate + 1-(5'-Phosphoribosyl)-5-amino-4-imidazolecarboxamide <=> Tetrahydrofolate + 1-(5'-Phosphoribosyl)-5-formamido-4-imidazolecarboxamide (R04560, EC 2.1.2.3). Catalysed by phosphoribosylaminoimidazolecarboxamide formyltransferase / IMP cyclohydrolase: purH (D1093_00965).
11. 1-(5'-Phosphoribosyl)-5-formamido-4-imidazolecarboxamide <=> IMP. IMP + H2O <=> 1-(5'-Phosphoribosyl)-5-formamido-4-imidazolecarboxamide (R01127, EC 3.5.4.10). Catalysed by phosphoribosylaminoimidazolecarboxamide formyltransferase / IMP cyclohydrolase: purH.

## Guanine ribonucleotide biosynthesis, IMP => GDP,GTP (module M00050, complete in this genome)
1. IMP => Xanthosine 5'-phosphate. IMP + NAD+ + H2O <=> Xanthosine 5'-phosphate + NADH + H+ (R01130, EC 1.1.1.205). Catalysed by IMP dehydrogenase: guaB (D1093_02240).
2. Xanthosine 5'-phosphate => GMP. ATP + Xanthosine 5'-phosphate + Ammonia <=> AMP + Diphosphate + GMP (R01230, EC 6.3.5.2). Catalysed by GMP synthase (glutamine-hydrolysing): D1093_01040, guaA (D1093_02250). Alternatively: ATP + Xanthosine 5'-phosphate + L-Glutamine + H2O <=> AMP + Diphosphate + GMP + L-Glutamate (R01231, EC 6.3.5.2). Catalysed by GMP synthase (glutamine-hydrolysing): D1093_01040, guaA.
3. GMP <=> GDP. ATP + GMP <=> ADP + GDP (R00332, EC 2.7.4.8). Catalysed by guanylate kinase: D1093_05615.
4. GDP <=> GTP. ATP + GDP <=> ADP + GTP (R00330, EC 2.7.4.6). Catalysed by nucleoside-diphosphate kinase: D1093_05685.

## Adenine ribonucleotide biosynthesis, IMP => ADP,ATP (module M00049, complete in this genome)
1. IMP => N6-(1,2-Dicarboxyethyl)-AMP. GTP + IMP + L-Aspartate <=> GDP + Orthophosphate + N6-(1,2-Dicarboxyethyl)-AMP (R01135, EC 6.3.4.4). Catalysed by adenylosuccinate synthase: D1093_04490.
2. N6-(1,2-Dicarboxyethyl)-AMP => AMP. N6-(1,2-Dicarboxyethyl)-AMP <=> Fumarate + AMP (R01083, EC 4.3.2.2). Catalysed by adenylosuccinate lyase: D1093_04115.
3. AMP <=> ADP. ATP + AMP <=> 2 ADP (R00127, EC 2.7.4.3). Catalysed by adenylate kinase: D1093_03715.
4. ADP <=> ATP. ATP + NDP <=> ADP + Nucleoside triphosphate (R00331, EC 2.7.4.6). Catalysed by nucleoside-diphosphate kinase: D1093_05685.

## Deoxyribonucleotide biosynthesis, ADP/GDP/CDP/UDP => dATP/dGTP/dCTP/dUTP (module M00053, complete in this genome)
1. ADP => dADP. dADP + Thioredoxin disulfide + H2O <=> Thioredoxin + ADP (R02017, EC 1.17.4.1). Catalysed by ribonucleoside-diphosphate reductase alpha chain: nrdE (D1093_02305); ribonucleoside-diphosphate reductase beta chain: nrdF (D1093_02310).
2. dADP <=> dATP. ATP + dADP <=> ADP + dATP (R01137, EC 2.7.4.6). Catalysed by nucleoside-diphosphate kinase: D1093_05685.
3. New starting compound: GDP => dGDP. dGDP + Thioredoxin disulfide + H2O <=> GDP + Thioredoxin (R02019, EC 1.17.4.1). Catalysed by ribonucleoside-diphosphate reductase alpha chain: nrdE; ribonucleoside-diphosphate reductase beta chain: nrdF.
4. dGDP <=> dGTP. ATP + dGDP <=> ADP + dGTP (R01857, EC 2.7.4.6). Catalysed by nucleoside-diphosphate kinase: D1093_05685.
5. New starting compound: CDP => dCDP. dCDP + Thioredoxin disulfide + H2O <=> Thioredoxin + CDP (R02024, EC 1.17.4.1). Catalysed by ribonucleoside-diphosphate reductase alpha chain: nrdE; ribonucleoside-diphosphate reductase beta chain: nrdF.
6. dCDP => dCTP. ATP + dCDP <=> ADP + dCTP (R02326, EC 2.7.4.6). Catalysed by nucleoside-diphosphate kinase: D1093_05685.
7. New starting compound: UDP => dUDP. dUDP + Thioredoxin disulfide + H2O <=> Thioredoxin + UDP (R02018, EC 1.17.4.1). Catalysed by ribonucleoside-diphosphate reductase alpha chain: nrdE; ribonucleoside-diphosphate reductase beta chain: nrdF.
8. dUDP => dUTP. ATP + dUDP <=> ADP + dUTP (R02331, EC 2.7.4.6). Catalysed by nucleoside-diphosphate kinase: D1093_05685.

## Further reactions
- Adenosine => Inosine. Adenosine + H2O <=> Inosine + Ammonia (R01560, EC 3.5.4.4). Catalysed by purine-nucleoside/S-methyl-5'-thioadenosine phosphorylase / adenosine deaminase: pgeF (D1093_05230).
- Inosine <=> Hypoxanthine. Inosine + Orthophosphate <=> Hypoxanthine + alpha-D-Ribose 1-phosphate (R01863, EC 2.4.2.1). Catalysed by purine-nucleoside/S-methyl-5'-thioadenosine phosphorylase / adenosine deaminase: pgeF.
- Guanosine <=> Guanine. Guanosine + Orthophosphate <=> Guanine + alpha-D-Ribose 1-phosphate (R02147, EC 2.4.2.1). Catalysed by purine-nucleoside/S-methyl-5'-thioadenosine phosphorylase / adenosine deaminase: pgeF.
- D-Ribose 5-phosphate => 5-Phospho-alpha-D-ribose 1-diphosphate. ATP + D-Ribose 5-phosphate <=> AMP + 5-Phospho-alpha-D-ribose 1-diphosphate (R01049, EC 2.7.6.1). Catalysed by ribose-phosphate pyrophosphokinase: D1093_05225.
- dAMP <=> dADP. ATP + dAMP <=> ADP + dADP (R01547, EC 2.7.4.3). Catalysed by adenylate kinase: D1093_03715.
- dAMP <=> Deoxyadenosine. dAMP + H2O <=> Deoxyadenosine + Orthophosphate (R02088, EC 3.1.3.89). Catalysed by 5'-nucleotidase: D1093_05485.
- Adenosine <=> Adenine. Adenosine + Orthophosphate <=> Adenine + alpha-D-Ribose 1-phosphate (R01561, EC 2.4.2.1). Catalysed by purine-nucleoside/S-methyl-5'-thioadenosine phosphorylase / adenosine deaminase: pgeF.
- ATP => AMP. ATP + H2O <=> AMP + Diphosphate (R00087, EC 3.6.1.9). Catalysed by nucleoside triphosphate diphosphatase: mazG (D1093_07120).
- dGTP => dGMP. dGTP + H2O <=> dGMP + Diphosphate (R01855, EC 3.6.1.-). Catalysed by XTP/dITP diphosphohydrolase: rdgB (D1093_01595).
- dGMP <=> Deoxyguanosine. dGMP + H2O <=> Deoxyguanosine + Orthophosphate (R01968, EC 3.1.3.89). Catalysed by 5'-nucleotidase: D1093_05485.
- dGMP <=> dGDP. ATP + dGMP <=> ADP + dGDP (R02090, EC 2.7.4.8). Catalysed by guanylate kinase: D1093_05615.
- N6-Succino-2-amino-2'-deoxyadenylate => dZMP. N6-Succino-2-amino-2'-deoxyadenylate <=> dZMP + Fumarate (R12851, EC 4.3.2.2). Catalysed by adenylosuccinate lyase: D1093_04115.
- dZMP => dZDP. dZMP + ATP <=> dZDP + ADP (R12852, EC 2.7.4.8). Catalysed by guanylate kinase: D1093_05615.
- dZDP => dZTP. dZDP + ATP <=> dZTP + ADP (R12853, EC 2.7.4.6). Catalysed by nucleoside-diphosphate kinase: D1093_05685.
- dGTP => Deoxyguanosine. dGTP + H2O <=> Deoxyguanosine + Triphosphate (R01856, EC 3.1.5.1). Catalysed by dGTPase: D1093_04000.
- GTP => GMP. GTP + H2O <=> GMP + Diphosphate (R00426, EC 3.6.1.9). Catalysed by nucleoside triphosphate diphosphatase: mazG.
- GTP => Guanosine 3'-diphosphate 5'-triphosphate. ATP + GTP <=> AMP + Guanosine 3'-diphosphate 5'-triphosphate (R00429, EC 2.7.6.5). Catalysed by GTP diphosphokinase / guanosine-3',5'-bis(diphosphate) 3'-diphosphatase: D1093_05435.
- Guanosine 3'-diphosphate 5'-triphosphate <=> Guanosine 3',5'-bis(diphosphate). Guanosine 3'-diphosphate 5'-triphosphate + H2O <=> Guanosine 3',5'-bis(diphosphate) + Orthophosphate (R03409, EC 3.6.1.11, 3.6.1.40). Catalysed by exopolyphosphatase / guanosine-5'-triphosphate,3'-diphosphate pyrophosphatase: D1093_02115, ppx (D1093_04055).
- Guanosine 3',5'-bis(diphosphate) <=> GDP. Guanosine 3',5'-bis(diphosphate) + H2O <=> GDP + Diphosphate (R00336, EC 3.1.7.2). Catalysed by GTP diphosphokinase / guanosine-3',5'-bis(diphosphate) 3'-diphosphatase: D1093_05435.
- IDP <=> ITP. ATP + IDP <=> ADP + ITP (R00722, EC 2.7.4.6). Catalysed by nucleoside-diphosphate kinase: D1093_05685.
- ITP => IMP. ITP + H2O <=> IMP + Diphosphate (R00720, EC 3.6.1.66). Catalysed by XTP/dITP diphosphohydrolase: rdgB; nucleoside triphosphate diphosphatase: mazG.
- alpha-D-Ribose 1-phosphate <=> D-Ribose 5-phosphate (R01057, EC 5.4.2.2). Catalysed by phosphoglucomutase: D1093_08995.
- XTP => Xanthosine 5'-phosphate. XTP + H2O <=> Xanthosine 5'-phosphate + Diphosphate (R02720, EC 3.6.1.66). Catalysed by XTP/dITP diphosphohydrolase: rdgB.
- dIDP <=> dITP. ATP + dIDP <=> ADP + dITP (R03530, EC 2.7.4.6). Catalysed by nucleoside-diphosphate kinase: D1093_05685.
- dITP => 2'-Deoxyinosine 5'-phosphate. dITP + H2O <=> 2'-Deoxyinosine 5'-phosphate + Diphosphate (R03531, EC 3.6.1.66). Catalysed by XTP/dITP diphosphohydrolase: rdgB.
- 2',3'-Cyclic AMP => 3'-AMP. 2',3'-Cyclic AMP + H2O <=> 3'-AMP (R03537, EC 3.1.4.16). Catalysed by 2',3'-cyclic-nucleotide 2'-phosphodiesterase: D1093_09360.
- 2',3'-Cyclic GMP => Guanosine 3'-phosphate. 2',3'-Cyclic GMP + H2O <=> Guanosine 3'-phosphate (R05135, EC 3.1.4.16). Catalysed by 2',3'-cyclic-nucleotide 2'-phosphodiesterase: D1093_09360.

## Compounds on the reference map, across all species
ATP; ADP; CO2; Ammonia; AMP; GDP; Glycine; DNA; GTP; RNA; Glyoxylate; 3'-Phosphoadenylyl sulfate; Adenosine 3',5'-bisphosphate; Sulfate; L-Glutamine; ITP; Urea; IDP; D-Ribose 5-phosphate; 5-Phospho-alpha-D-ribose 1-diphosphate; IMP; dATP; GMP; Adenine; Carbamoyl phosphate; dADP; Oxalate; Adenosine; Adenylyl sulfate; Guanine; Hypoxanthine; dGTP; HCO3-; Inosine; ADP-ribose; Deoxyguanosine; dAMP; dGDP; dGMP; Urate; Xanthine; Guanosine; Allantoate; Deoxyadenosine; 3',5'-Cyclic AMP; (S)-Ureidoglycolate; alpha-D-Ribose 1-phosphate; Xanthosine 5'-phosphate; XTP; Oxalureate; 3',5'-Cyclic GMP; Guanosine 3',5'-bis(diphosphate); P1,P4-Bis(5'-adenosyl)tetraphosphate; P1,P4-Bis(5'-guanosyl) tetraphosphate; dIDP; dITP; 3'-AMP; Oxamate; Xanthosine; (S)-Ureidoglycine; (R)(-)-Allantoin; (S)-Allantoin; 2',3'-Cyclic AMP; N-Formiminoglycine; 5-Phosphoribosylamine; Aminoimidazole ribotide; Adenosine tetraphosphate; Inosine 5'-tetraphosphate; N6-(1,2-Dicarboxyethyl)-AMP; 5'-Phosphoribosylglycinamide; 5-Amino-4-imidazolecarboxyamide; 5'-Phosphoribosyl-N-formylglycinamide; P1,P4-Bis(5'-xanthosyl) tetraphosphate; Guanosine 3'-diphosphate 5'-triphosphate; 2-(Formamido)-N1-(5'-phosphoribosyl)acetamidine; 1-(5'-Phosphoribosyl)-5-amino-4-imidazolecarboxamide; 1-(5'-Phosphoribosyl)-5-formamido-4-imidazolecarboxamide; 1-(5-Phospho-D-ribosyl)-5-amino-4-imidazolecarboxylate; 1-(5'-Phosphoribosyl)-5-amino-4-(N-succinocarboxamide)-imidazole; 5-Aminoimidazole; Deoxyinosine; Urate-3-ribonucleoside; 5-Ureido-4-imidazole carboxylate; 5-Amino-4-imidazole carboxylate; Acetyl adenylate; Guanosine 3'-phosphate; 2',3'-Cyclic GMP; Imidazolone; 2'-Deoxyinosine 5'-phosphate; P1,P3-Bis(5'-adenosyl) triphosphate; 5'-Benzoylphosphoadenosine; 5'-Butyrylphosphoinosine; 5-Hydroxyisourate; 5-Hydroxy-2-oxo-4-ureido-2,5-dihydro-1H-imidazole-5-carboxylate; 5-Carboxyamino-1-(5-phospho-D-ribosyl)imidazole; N6-Succino-2-amino-2'-deoxyadenylate; dZMP; dZDP; dZTP; 8-Hydroxyadenine; 2,8-Dihydroxyadenine

## Modules complete in this genome
- De novo purine biosynthesis, PRPP + glutamine => IMP (M00048)
- Adenine ribonucleotide biosynthesis, IMP => ADP,ATP (M00049)
- Guanine ribonucleotide biosynthesis, IMP => GDP,GTP (M00050)
- Deoxyribonucleotide biosynthesis, ADP/GDP/CDP/UDP => dATP/dGTP/dCTP/dUTP (M00053)
- PRPP biosynthesis, ribose-5P => PRPP (M00005)

## Related pathways
- Pentose phosphate pathway; Arginine biosynthesis; Alanine, aspartate and glutamate metabolism; Glycine, serine and threonine metabolism; Histidine metabolism; Glyoxylate and dicarboxylate metabolism; Thiamine metabolism; Riboflavin metabolism; Folate biosynthesis
